Pathway: Glutathione metabolism - Nymphalis io (European peacock)
KEGG pathway niq00480
Organism: Nymphalis io (European peacock) (Eukaryotes > Animals > Insects > Lepidoptera)
Genes are placed on KEGG's reference pathway by orthology. The organism may not use every step.
Only part of this genome's gene assignments is listed here.
Class: Metabolism > Metabolism of other amino acids

## Glutathione biosynthesis, glutamate => glutathione (module M00118, complete in this genome)
1) L-Glutamate => gamma-L-Glutamyl-L-cysteine. ATP + L-Glutamate + L-Cysteine <=> ADP + Orthophosphate + gamma-L-Glutamyl-L-cysteine (R00894, EC 6.3.2.2). Catalysed by glutamate---cysteine ligase catalytic subunit: Gclc (126773128); glutamate---cysteine ligase regulatory subunit: Gclm (126777244).
2) gamma-L-Glutamyl-L-cysteine => Glutathione. ATP + gamma-L-Glutamyl-L-cysteine + Glycine <=> ADP + Orthophosphate + Glutathione (R00497, EC 6.3.2.3). Catalysed by glutathione synthase: 126777363.

## Further reactions
  5-Oxoproline => L-Glutamate. ATP + 5-Oxoproline + 2 H2O <=> ADP + Orthophosphate + L-Glutamate (R00251, EC 3.5.2.9). Catalysed by 5-oxoprolinase (ATP-hydrolysing): 126777151.
  Glutathione => Glutathione disulfide. Hydrogen peroxide + 2 Glutathione <=> Glutathione disulfide + 2 H2O (R00274, EC 1.11.1.9). Catalysed by glutathione peroxidase: Gtpx (126772418).
  Glutathione => Cys-Gly + L-Glutamate. Glutathione + H2O <=> Cys-Gly + L-Glutamate (R00494, EC 3.4.19.13). Catalysed by gamma-glutamyltranspeptidase / glutathione hydrolase / leukotriene-C4 hydrolase: 126773637, 126773748.
  Cys-Gly => Glycine + L-Cysteine. Cys-Gly + H2O <=> L-Cysteine + Glycine (R00899, EC 3.4.11.1, 3.4.11.2). Catalysed by leucyl aminopeptidase: Dip-B (126779971); aminopeptidase N: 126768877, superdeath (126768882), Apn2 (126768887), 126778093; cytosol aminopeptidase: S-Lap (126780551).
  Glutathione disulfide <=> Glutathione. Pyrimidodiazepine + Glutathione disulfide + H2O <=> 6-Pyruvoyltetrahydropterin + 2 Glutathione (R03984, EC 1.5.4.1). Catalysed by pyrimidodiazepine synthase: GSTo2 (126774231), GSTo1 (126774242), GSTo3 (126779641).
  Glutathione + L-Amino acid => (5-L-Glutamyl)-L-amino acid + Cys-Gly. Glutathione + L-Amino acid <=> Cys-Gly + (5-L-Glutamyl)-L-amino acid (R01262, EC 2.3.2.2). Catalysed by gamma-glutamyltranspeptidase / glutathione hydrolase / leukotriene-C4 hydrolase: 126773637, 126773748.
  Glutathione => Glutathione disulfide. Insulin + 2 Glutathione <=> Reduced insulin + Glutathione disulfide (R02824, EC 1.8.4.2). Catalysed by protein-disulfide reductase (glutathione): 126776531.
  RX + Glutathione => R-S-Glutathione. RX + Glutathione <=> Halide + R-S-Glutathione (R03522, EC 2.5.1.18). Catalysed by glutathione S-transferase: GSTe3 (126768799), gfzf (126772729), GSTd1 (126772856), GSTd2 (126773072), GSTt1 (126773677), 126775017, 126775026, 126778896; prostaglandin-H2 D-isomerase / glutathione transferase: 126771784, 126771792, 126771793, 126771794, 126772871.
  R-S-Glutathione => R-S-Cysteinylglycine + L-Glutamate. R-S-Glutathione + H2O <=> R-S-Cysteinylglycine + L-Glutamate (R03916, EC 2.3.2.2). Catalysed by gamma-glutamyltranspeptidase / glutathione hydrolase / leukotriene-C4 hydrolase: 126773637, 126773748.
  R-S-Cysteinylglycine => S-Substituted L-cysteine + Glycine. R-S-Cysteinylglycine + H2O <=> S-Substituted L-cysteine + Glycine (R04951, EC 3.4.11.1, 3.4.11.2). Catalysed by leucyl aminopeptidase: Dip-B; aminopeptidase N: 126768877, superdeath, Apn2, 126778093; cytosol aminopeptidase: S-Lap.
  Glutathione => Glutathione disulfide. Protein dithiol + Glutathione disulfide <=> Protein disulfide + 2 Glutathione (R03915, EC 1.8.4.2). Catalysed by protein-disulfide reductase (glutathione): 126776531.
  Glutathione <=> Cys-Gly + 5-Oxoproline (R11861, EC 4.3.2.7). Catalysed by glutathione-specific gamma-glutamylcyclotransferase: 126776405.
  Glutathione => Glutathione disulfide. 2 Glutathione + ROOH <=> Glutathione disulfide + H2O + ROH (R12578, EC 1.11.1.27). Catalysed by peroxiredoxin 6: Prx6a (126780457).
  Spermidine => Spermine. S-Adenosylmethioninamine + Spermidine <=> 5'-Methylthioadenosine + Spermine (R02869, EC 2.5.1.22). Catalysed by spermine synthase: Sms (126768683).
  Tryparedoxin => Tryparedoxin disulfide. 2'-Deoxyribonucleoside diphosphate + Tryparedoxin disulfide + H2O <=> Ribonucleoside diphosphate + Tryparedoxin (R08363, EC 1.17.4.1). Catalysed by ribonucleoside-diphosphate reductase subunit M1: RnrL (126771110); ribonucleoside-diphosphate reductase subunit M2: RnrS (126768359).
  Trypanothione => Trypanothione disulfide. 2'-Deoxyribonucleoside diphosphate + Trypanothione disulfide + H2O <=> Ribonucleoside diphosphate + Trypanothione (R08364, EC 1.17.4.1). Catalysed by ribonucleoside-diphosphate reductase subunit M1: RnrL; ribonucleoside-diphosphate reductase subunit M2: RnrS.
  NADP+ => NADPH. Isocitrate + NADP+ <=> 2-Oxoglutarate + CO2 + NADPH + H+ (R00267, EC 1.1.1.42). Catalysed by isocitrate dehydrogenase: Idh (126770032), 126778766.
  NADP+ => NADPH. 6-Phospho-D-gluconate + NADP+ <=> D-Ribulose 5-phosphate + CO2 + NADPH + H+ (R01528, EC 1.1.1.44). Catalysed by 6-phosphogluconate dehydrogenase: Pgd (126780408).
  NADP+ => NADPH. beta-D-Glucose 6-phosphate + NADP+ <=> D-Glucono-1,5-lactone 6-phosphate + NADPH + H+ (R02736, EC 1.1.1.363, 1.1.1.49). Catalysed by glucose-6-phosphate 1-dehydrogenase: Zw (126781068).
  L-Ornithine => Putrescine. L-Ornithine <=> Putrescine + CO2 (R00670, EC 4.1.1.17). Catalysed by ornithine decarboxylase: 126777365, 126781695.
  Putrescine => Spermidine. S-Adenosylmethioninamine + Putrescine <=> 5'-Methylthioadenosine + Spermidine (R01920, EC 2.5.1.16). Catalysed by spermidine synthase: SpdS (126771342).
  Cadaverine => Aminopropylcadaverine. S-Adenosylmethioninamine + Cadaverine <=> 5'-Methylthioadenosine + Aminopropylcadaverine (R08359, EC 2.5.1.16). Catalysed by spermidine synthase: SpdS.

## Modules complete in this genome
  Glutathione biosynthesis, glutamate => glutathione (M00118)
